Organism: Medicago truncatula. PlantSEED functional roles with their genes and reactions; genes were assigned by protein similarity to curated Arabidopsis enzymes.

Catalase (EC 1.11.1.6)
  genes: Medtr3g115370.1
  2 H2O2 => 2 H2O + O2

PlantSEED subsystem: Detoxification.
Class: Other
MetaCyc pathways covered: superoxide radicals degradation